# Cell cycle - Seriola lalandi dorsalis (Yellowtail amberjack)
KEGG pathway slal04110
Organism: Seriola lalandi dorsalis (Yellowtail amberjack) (Eukaryotes > Animals > Fishes > other Teleostei)
The steps and any description are KEGG's general ones. This genome's genes are matched to them by orthology.
Class: Cellular Processes > Cell growth and death

Mitotic cell cycle progression is accomplished through a reproducible sequence of events, DNA replication (S phase) and mitosis (M phase) separated temporally by gaps known as G1 and G2 phases. Cyclin-dependent kinases (CDKs) are key regulatory enzymes, each consisting of a catalytic CDK subunit and an activating cyclin subunit. CDKs regulate the cell's progression through the phases of the cell cycle by modulating the activity of key substrates. Downstream targets of CDKs include transcription factor E2F and its regulator Rb. Precise activation and inactivation of CDKs at specific points in the cell cycle are required for orderly cell division. Cyclin-CDK inhibitors (CKIs), such as p16Ink4a, p15Ink4b, p27Kip1, and p21Cip1, are involved in the negative regulation of CDK activities, thus providing a pathway through which the cell cycle is negatively regulated. Eukaryotic cells respond to DNA damage by activating signaling pathways that promote cell cycle arrest and DNA repair. In response to DNA damage, the checkpoint kinase ATM phosphorylates and activates Chk2, which in turn directly phosphorylates and activates p53 tumor suppressor protein. p53 and its transcriptional targets play an important role in both G1 and G2 checkpoints. ATR-Chk1-mediated protein degradation of Cdc25A protein phosphatase is also a mechanism conferring intra-S-phase checkpoint activation.

## Interactions and regulation (reference wiring, genes placed by orthology)
gsk3ba inhibits ccnd1 group (ccnd1, ccndx, ccnd2a, ccnd3, 111647809 [CCND1], 111670038 [CCND1], 111660040 [CCND2]) by phosphorylation.
The complex of rbl1 + e2f5/e2f4/111646255 [E2F4_5] + tfdp1a represses expression of mych/myca/111649068 [MYC].
mych/myca/111649068 [MYC] inhibits zbtb17.
zbtb17 induces expression of cdkn2.
cdkn2 inhibits the complex of cdk4/cdk21/cdk6 + ccnd1 group.
The complex of cdk4/cdk21/cdk6 + ccnd1 group inhibits rbl1/rbl2 and rb1 by phosphorylation.
rbl1/rbl2 dissociates from the complex of tfdp1a + e2f5/e2f4/111646255 [E2F4_5].
rb1 dissociates from the complex of tfdp1a + e2f1/e2f2/e2f3.
The complex of tfdp1a + e2f1/e2f2/e2f3 induces expression of ccne1/ccne2/111649541 [CCNE].
The complex of smad4a group (smad4a, smad10a, 111644705 [SMAD4], 111645724 [SMAD4]) + smad2 group (smad2, smad3b, 111648020 [SMAD2], 111661150 [SMAD3]) induces expression of cdkn2 and cdkn1a/cdkn1d.
The complex of smad4a group + smad2 group represses expression of mych/myca/111649068 [MYC].
cdkn1a/cdkn1d inhibits the complex of cdk4/cdk21/cdk6 + ccnd1 group, the complex of cdk2 + ccne1/ccne2/111649541 [CCNE] and the complex of cdk2 + ccna1/ccna2/111650294 [CCNA].
The complex of cdk2 + ccne1/ccne2/111649541 [CCNE] inhibits cdkn1bb group (cdkn1bb, cdkn1cb, cdkn1ca, 111651967 [CDKN1B]) and rb1 by phosphorylation.
cdkn1bb group binds the complex of cdk4/cdk21/cdk6 + ccnd1 group.
cdkn1bb group inhibits the complex of cdk2 + ccna1/ccna2/111650294 [CCNA].
The complex of cdk2 + ccna1/ccna2/111650294 [CCNA] inhibits cdc6, rb1, e2f1/e2f2/e2f3 and fzr1b/111652616 [CDH1]/111650176 [CDH1] by phosphorylation.
tgfb1a group (tgfb1a, tgfb5, tgfb2, tgfb3, 111653047 [TGFB3]) indirectly activates smad2 group.
The complex of skp1/cul1/rbx1 + skp2 inhibits cdkn1bb group and cdkn1a/cdkn1d by ubiquitination.
mdm2 inhibits rb1 and tp53.
tp53 induces expression of cdkn1a/cdkn1d and gadd45b group (gadd45b, gadd45aa, gadd45ga, gadd45ab, gadd45gb.1, 111673084 [GADD45], 111669329 [GADD45]).
gadd45b group activates pcna.
gadd45b group inhibits ccnb1 group (ccnb1, ccnb2, ccnp, ccnb3).
pcna inhibits the complex of cdk4/cdk21/cdk6 + ccnd1 group.
crebbpb group (crebbpb, ep300a, ep300b, crebbpa) activates tp53.
prkdc activates tp53 by phosphorylation.
atm/atr activates tp53 and chek1/chek2 by phosphorylation.
chek1/chek2 activates tp53 by phosphorylation.
chek1/chek2 inhibits cdc25b by phosphorylation.
cdc25b activates cdk1 by dephosphorylation.
ttk activates mad1l1 by phosphorylation.
mad1l1 activates mad2l1/mad2l2.
cdkn2c inhibits the complex of cdk4/cdk21/cdk6 + ccnd1 group.
cdkn2d inhibits the complex of cdk4/cdk21/cdk6 + ccnd1 group.
bub1 binds bub3.
ywhaq group (ywhaq, ywhaba, ywhae1, ywhag2, ywhag1, 111659366 [YWHAB_Q_Z], 111664154 [YWHAB_Q_Z], 111667172 [YWHAB_Q_Z], 111656080 [YWHAE]) binds cdc25b.
The complex of bub1bb + mad2l1/mad2l2 + bub3 inhibits anapc1 group (anapc1, anapc2, cdc27, anapc4, anapc5, cdc16, anapc7, cdc23, anapc10, anapc11, cdc26, anapc13, anapc15, anapc16, 111665035 [APC3]).
The complex of cdc20/cdc20b + anapc1 group inhibits pttg1 by ubiquitination.
The complex of cdc20/cdc20b + anapc1 group indirectly activates the complex of fzr1b/111652616 [CDH1]/111650176 [CDH1] + anapc1 group.
pttg1 inhibits espl1.
espl1 inhibits the complex of smc3 + stag2b group (stag2b, stag3, stag2a, stag1a, 111665784 [STAG1_2]) + rad21b/rad21l1/111658095 [SCC1] + smc1a/smc1b.
The complex of fzr1b/111652616 [CDH1]/111650176 [CDH1] + anapc1 group inhibits plk1 by ubiquitination.
plk1 activates cdc25b by phosphorylation.
plk1 inhibits pkmyt1 by phosphorylation.
pkmyt1 inhibits cdk1 by phosphorylation.
The complex of cdk7 + ccnh activates cdk1 and cdk2 by phosphorylation.
The complex of cdk1 + ccna1/ccna2/111650294 [CCNA] phosphorylates rb1.
The complex of cdk1 + ccnb1 group activates plk1 by phosphorylation.
The complex of skp1/cul1/rbx1 + skp2 inhibits the complex of cdk2 + ccne1/ccne2/111649541 [CCNE] by ubiquitination.
abl1 binds rb1.
hdac2/111650093 [HDAC1_2]/111671433 [HDAC1_2] binds rb1.
wee2 group (wee2, 111654312 [WEE1], 111646661 [WEE1], 111647704 [WEE1]) inhibits cdk1 by phosphorylation.
The complex of fbxo5 + anapc1 group inhibits fzr1b/111652616 [CDH1]/111650176 [CDH1].
cdc14ab/cdc14b/111648357 [CDC14] activates the complex of fzr1b/111652616 [CDH1]/111650176 [CDH1] + anapc1 group by dephosphorylation.
tp53 represses expression of cdkn1a/cdkn1d.
cdkn1a/cdkn1d indirectly inhibits fbxo5.

## Genes
111647809: G1/S-specific cyclin-D1 [K04503]
111670038: G1/S-specific cyclin-D1 [K04503]
ccnd1 (111669291): G1/S-specific cyclin-D1 [K04503]
ccndx (111660519): G1/S-specific cyclin-D2 [K10151]
111660040: G1/S-specific cyclin-D2 [K10151]
ccnd2a (111666072): G1/S-specific cyclin-D2 [K10151]
ccnd3 (111660864): G1/S-specific cyclin-D3 [K10152]
cdk4 (111667889): cyclin-dependent kinase 4 [K02089; EC 2.7.11.22]
cdk21 (111658435): cyclin-dependent kinase 6-like isoform X1 [K02091; EC 2.7.11.22]
cdk6 (111656924): cyclin-dependent kinase 6 [K02091; EC 2.7.11.22]
rb1 (111653978): retinoblastoma-associated protein [K06618]
rbl1 (111644267): retinoblastoma-like protein 1 [K04681]
rbl2 (111647411): retinoblastoma-like protein 2 [K16332]
rbl2 (111672285): retinoblastoma-like protein 2 isoform X1 [K16332]
abl1 (111664729): tyrosine-protein kinase ABL1 isoform X1 [K06619; EC 2.7.10.2]
111650093: probable histone deacetylase 1-B [K06067; EC 3.5.1.98]
hdac2 (111672915): histone deacetylase 2 [K06067; EC 3.5.1.98]
111671433: probable histone deacetylase 1-B [K06067; EC 3.5.1.98]
e2f1 (111655259): transcription factor E2F1 [K17454]
e2f2 (111655894): transcription factor E2F2 isoform X1 [K09389]
e2f3 (111657207): transcription factor E2F3 [K06620]
e2f3 (111671419): transcription factor E2F3-like [K06620]
111646255: transcription factor E2F4-like [K04682]
e2f5 (111669142): transcription factor E2F5-like [K04682]
e2f4 (111666103): transcription factor E2F4 [K04682]
tfdp1a (111662174): transcription factor Dp-1 [K04683]
gsk3ba (111662131): glycogen synthase kinase-3 beta isoform X1 [K03083; EC 2.7.11.26]
tgfb1a (111662255): transforming growth factor beta-1-like [K13375]
tgfb5 (111655785): transforming growth factor beta-2 [K13376]
tgfb2 (111664155): transforming growth factor beta-2 [K13376]
111653047: transforming growth factor beta-3 [K13377]
tgfb3 (111663127): transforming growth factor beta-3 [K13377]
111648020: mothers against decapentaplegic homolog 2 [K04500]
smad2 (111655756): mothers against decapentaplegic homolog 2 isoform X1 [K04500]
smad3b (111666993): mothers against decapentaplegic homolog 3 [K23605]
111661150: mothers against decapentaplegic homolog 3 [K23605]
smad4a (111664827): mothers against decapentaplegic homolog 4 [K04501]
111644705: mothers against decapentaplegic homolog 4 [K04501]
smad10a (111669183): mothers against decapentaplegic homolog 4 [K04501]
111645724: mothers against decapentaplegic homolog 4 [K04501]
111649068: transcriptional regulator Myc-like isoform X1 [K04377]
mych (111662034): transcriptional regulator Myc-2-like [K04377]
myca (111656568): myc proto-oncogene protein [K04377]
zbtb17 (111656207): zinc finger and BTB domain-containing protein 17 [K10500]
cdkn2 (111670409): cyclin-dependent kinase 4 inhibitor D-like [K04685]
cdkn2c (111651876): cyclin-dependent kinase 4 inhibitor C-like [K06622]
cdkn2d (111664501): cyclin-dependent kinase 4 inhibitor D [K06623]
cdkn1bb (111650370): cyclin-dependent kinase inhibitor 1B [K06624]
111651967: cyclin-dependent kinase inhibitor 1B-like [K06624]
cdkn1cb (111650420): cyclin-dependent kinase inhibitor 1C-like [K09993]
cdkn1ca (111644338): cyclin-dependent kinase inhibitor 1B-like [K09993]
cdkn1a (111660719): cyclin-dependent kinase inhibitor 1-like isoform X1 [K06625]
cdkn1d (111651995): cyclin-dependent kinase inhibitor 1-like isoform X1 [K06625]
111649541: G1/S-specific cyclin-E2-like [K06626]
ccne1 (111672273): G1/S-specific cyclin-E1 [K06626]
ccne2 (111644688): G1/S-specific cyclin-E2 [K06626]
cdk2 (111667739): cyclin-dependent kinase 2 [K02206; EC 2.7.11.22]
skp1 (111659985): S-phase kinase-associated protein 1 [K03094]
cul1 (111647272): cullin-1 isoform X1 [K03347]
rbx1 (111647571): E3 ubiquitin-protein ligase RBX1 [K03868; EC 2.3.2.32]
skp2 (111648076): S-phase kinase-associated protein 2 [K03875]
ccna1 (111662685): cyclin-A1 [K06627]
ccna2 (111644649): cyclin-A2 [K06627]
111650294: cyclin-A2-like [K06627]
cdc6 (111658782): cell division control protein 6 homolog [K02213]
cdt1 (111669438): DNA replication factor Cdt1 [K10727]
orc1 (111671583): origin recognition complex subunit 1 [K02603]
orc2 (111666582): origin recognition complex subunit 2 isoform X1 [K02604]
orc3 (111644743): origin recognition complex subunit 3 [K02605]
orc4 (111670354): origin recognition complex subunit 4 [K02606]
orc5 (111660012): origin recognition complex subunit 5 [K02607]
mcm2 (111644284): DNA replication licensing factor MCM2 [K02540; EC 5.6.2.3]
mcm3 (111661333): DNA replication licensing factor MCM3 [K02541; EC 5.6.2.3]
mcm4 (111653294): DNA replication licensing factor MCM4 isoform X1 [K02212; EC 5.6.2.3]
mcm5 (111673743): DNA replication licensing factor MCM5 [K02209; EC 5.6.2.3]
mcm6 (111666468): DNA replication licensing factor MCM6 [K02542; EC 5.6.2.3]
mcm7 (111648313): DNA replication licensing factor MCM7 [K02210; EC 5.6.2.3]
cdc45 (111660998): cell division control protein 45 homolog [K06628]
ticrr (111650445): treslin [K26117]
mtbp (111657189): mdm2-binding protein isoform X1 [K26116]
cdc7 (111661238): cell division cycle 7-related protein kinase [K02214; EC 2.7.11.1]
dbf4 (111650828): protein DBF4 homolog A [K06629]
dbf4b (111657090): uncharacterized protein LOC111657090 [K06629]
cdk1 (111669394): cyclin-dependent kinase 1 [K02087; EC 2.7.11.22, 2.7.11.23]
ccnb1 (111650108): G2/mitotic-specific cyclin-B1 [K05868]
ccnb2 (111656616): G2/mitotic-specific cyclin-B2 [K21770]
ccnp (111665458): cyclin N-terminal domain-containing protein 2 [K21770]
ccnb3 (111667104): G2/mitotic-specific cyclin-B3 [K21771]
cdc25b (111672807): M-phase inducer phosphatase 1-like [K05866; EC 3.1.3.48]
ywhaq (111644779): 14-3-3 protein theta [K16197]
ywhaba (111645416): 14-3-3 protein beta/alpha-1 [K16197]
111659366: 14-3-3 protein zeta/delta-like [K16197]
111664154: 14-3-3 protein zeta-like [K16197]
111667172: 14-3-3 protein beta/alpha-1-like [K16197]
ywhae1 (111671290): 14-3-3 protein epsilon-like isoform X1 [K06630]
111656080: 14-3-3 protein epsilon [K06630]
ywhag2 (111650672): 14-3-3 protein gamma-B-like [K16198]
ywhag1 (111663934): 14-3-3 protein gamma [K16198]
plk1 (111672930): serine/threonine-protein kinase PLK1 [K06631; EC 2.7.11.21]
111654312: wee1-like protein kinase 1-A [K06632; EC 2.7.11.1]
111646661: wee1-like protein kinase 1-A [K06632; EC 2.7.11.1]
111647704: wee1-like protein kinase 1-A [K06632; EC 2.7.11.1]
wee2 (111666058): wee1-like protein kinase 2 [K06632; EC 2.7.11.1]
pkmyt1 (111652267): membrane-associated tyrosine- and threonine-specific cdc2-inhibitory kinase [K06633; EC 2.7.11.1]
ccnh (111651558): cyclin-H [K06634]
cdk7 (111660264): cyclin-dependent kinase 7 [K02202; EC 2.7.11.22, 2.7.11.23]
anapc1 (111645306): anaphase-promoting complex subunit 1 isoform X1 [K03348]
anapc2 (111651170): anaphase-promoting complex subunit 2 [K03349]
cdc27 (111657528): cell division cycle protein 27 homolog [K03350]
111665035: anaphase-promoting complex subunit 3 [K03350]
anapc4 (111660125): anaphase-promoting complex subunit 4 isoform X1 [K03351]
anapc5 (111644882): anaphase-promoting complex subunit 5 [K03352]
cdc16 (111653849): cell division cycle protein 16 homolog [K03353]
anapc7 (111648033): anaphase-promoting complex subunit 7 [K03354]
cdc23 (111666235): cell division cycle protein 23 homolog [K03355]
anapc10 (111673192): anaphase-promoting complex subunit 10 [K03357]
anapc11 (111660402): anaphase-promoting complex subunit 11 [K03358]
cdc26 (111670249): anaphase-promoting complex subunit CDC26 [K03359]
anapc13 (111666109): anaphase-promoting complex subunit 13 [K12456]
anapc15 (111655307): anaphase-promoting complex subunit 15 [K25228]
anapc16 (111660209): anaphase-promoting complex subunit 16 [K25229]
cdc20 (111654419): cell division cycle protein 20 homolog [K03363]
cdc20b (111654938): cell division cycle protein 20 homolog B isoform X1 [K03363]
pttg1 (111648205): securin-like isoform X1 [K06635]
espl1 (111667822): separin isoform X1 [K02365; EC 3.4.22.49]
smc1a (111670667): structural maintenance of chromosomes protein 1A [K06636]
smc1b (111647695): structural maintenance of chromosomes protein 1B-like [K06636]
smc3 (111668517): structural maintenance of chromosomes protein 3 [K06669]
111658095: double-strand-break repair protein rad21 homolog [K06670]
rad21b (111657822): double-strand-break repair protein rad21 homolog [K06670]
rad21l1 (111654199): double-strand-break repair protein rad21-like protein 1 [K06670]
stag2b (111646473): cohesin subunit SA-2-like [K06671]
stag3 (111648284): cohesin subunit SA-3 [K06671]
stag2a (111654007): cohesin subunit SA-2-like [K06671]
111665784: cohesin subunit SA-2-like [K06671]
stag1a (111665814): cohesin subunit SA-1 [K06671]
atrxl (111653943): transcriptional regulator ATRX-like [K10779]
atrx (111658574): transcriptional regulator ATRX [K10779]
ddx11 (111653357): ATP-dependent DNA helicase DDX11 isoform X1 [K11273; EC 5.6.2.7]
nipbla (111660936): nipped-B-like protein A [K06672]
111664801: nipped-B-like protein A [K06672]
111653552: MAU2 chromatid cohesion factor homolog [K11266]
mau2 (111652602): MAU2 chromatid cohesion factor homolog [K11266]
hdac8 (111667118): histone deacetylase 8 [K11405; EC 3.5.1.98]
esco2 (111672761): N-acetyltransferase ESCO2 [K11268; EC 2.3.1.-]
pds5b (111662673): sister chromatid cohesion protein PDS5 homolog B [K11267]
pds5a (111664091): sister chromatid cohesion protein PDS5 homolog A isoform X1 [K11267]
wapla (111663764): wings apart-like protein homolog [K25163]
waplb (111664363): wings apart-like protein homolog [K25163]
cdca5 (111671885): sororin [K17390]
aurkb (111648179): aurora kinase B-like [K11479; EC 2.7.11.1]
sgo1 (111659296): shugoshin 1 isoform X1 [K11580]
111670703: serine/threonine-protein phosphatase 2A catalytic subunit alpha isoform-like [K04382; EC 3.1.3.16]
ppp2cab (111659986): serine/threonine-protein phosphatase 2A catalytic subunit alpha isoform [K04382; EC 3.1.3.16]
111651955: serine/threonine-protein phosphatase 2A catalytic subunit beta isoform-like [K04382; EC 3.1.3.16]
111652704: serine/threonine-protein phosphatase 2A catalytic subunit alpha isoform-like [K04382; EC 3.1.3.16]
111670499: serine/threonine-protein phosphatase 2A catalytic subunit alpha isoform-like [K04382; EC 3.1.3.16]
111649884: serine/threonine-protein phosphatase 2A catalytic subunit beta isoform-like [K04382; EC 3.1.3.16]
ppp2r1b (111655990): serine/threonine-protein phosphatase 2A 65 kDa regulatory subunit A beta isoform [K03456]
ppp2r5eb (111654333): serine/threonine-protein phosphatase 2A 56 kDa regulatory subunit epsilon isoform isoform X1 [K11584]
ppp2r5a (111661463): serine/threonine-protein phosphatase 2A 56 kDa regulatory subunit alpha isoform isoform X1 [K11584]
ppp2r5cb (111672623): serine/threonine-protein phosphatase 2A 56 kDa regulatory subunit gamma isoform-like isoform X1 [K11584]
ppp2r5b (111666431): serine/threonine-protein phosphatase 2A 56 kDa regulatory subunit beta isoform [K11584]
ppp2r5d (111646209): serine/threonine-protein phosphatase 2A 56 kDa regulatory subunit delta isoform [K11584]
111658894: serine/threonine-protein phosphatase 2A 56 kDa regulatory subunit gamma isoform isoform X1 [K11584]
ndc80 (111660902): kinetochore protein NDC80 homolog [K11547]
knl1 (111661535): kinetochore scaffold 1 isoform X1 [K11542]
ttk (111658024): dual specificity protein kinase TTK isoform X1 [K08866; EC 2.7.12.1]
mad1l1 (111672999): mitotic spindle assembly checkpoint protein MAD1 [K06679]
mad2l1 (111668008): mitotic spindle assembly checkpoint protein MAD2A [K02537]
mad2l2 (111656219): mitotic spindle assembly checkpoint protein MAD2B [K13728]
bub1bb (111652451): mitotic checkpoint serine/threonine-protein kinase BUB1 beta [K06637; EC 2.7.11.1]
bub3 (111660191): mitotic checkpoint protein BUB3 isoform X1 [K02180]
bub1 (111645188): mitotic checkpoint serine/threonine-protein kinase BUB1 isoform X1 [K02178; EC 2.7.11.1]
trip13 (111652766): pachytene checkpoint protein 2 homolog isoform X1 [K22399]
mad2l1bp (111669544): MAD2L1-binding protein [K26093]
111652616: cell division cycle 20-like protein 1, cofactor of APC complex [K03364]
fzr1b (111670545): cell division cycle 20-like protein 1, cofactor of APC complex [K03364]
111650176: cell division cycle 20-like protein 1, cofactor of APC complex [K03364]
fbxo5 (111645275): F-box only protein 5 [K10292]
cdc14ab (111668188): dual specificity protein phosphatase CDC14A isoform X1 [K06639; EC 3.1.3.16, 3.1.3.48]
cdc14b (111645157): dual specificity protein phosphatase CDC14B-like isoform X1 [K06639; EC 3.1.3.16, 3.1.3.48]
111648357: dual specificity protein phosphatase CDC14AB-like [K06639; EC 3.1.3.16, 3.1.3.48]
crebbpb (111667502): CREB-binding protein-like isoform X1 [K04498; EC 2.3.1.48]
ep300a (111646106): histone acetyltransferase p300-like isoform X1 [K04498; EC 2.3.1.48]
ep300b (111647585): histone acetyltransferase p300-like [K04498; EC 2.3.1.48]
crebbpa (111665543): LOW QUALITY PROTEIN: CREB-binding protein-like [K04498; EC 2.3.1.48]
prkdc (111648260): DNA-dependent protein kinase catalytic subunit [K06642; EC 2.7.11.1]
atr (111665869): serine/threonine-protein kinase ATR [K06640; EC 2.7.11.1]
atm (111654570): serine-protein kinase ATM isoform X1 [K04728; EC 2.7.11.1]
mdm2 (111657669): E3 ubiquitin-protein ligase Mdm2 [K06643; EC 2.3.2.27]
tp53 (111650698): cellular tumor antigen p53-like [K04451]
gadd45b (111671627): growth arrest and DNA damage-inducible protein GADD45 beta [K04402]
gadd45aa (111661237): growth arrest and DNA-damage-inducible protein [K04402]
gadd45ga (111645124): growth arrest and DNA-damage-inducible protein [K04402]
gadd45ab (111662605): growth arrest and DNA-damage-inducible protein [K04402]
111673084: growth arrest and DNA-damage-inducible protein [K04402]
111669329: growth arrest and DNA-damage-inducible protein [K04402]
gadd45gb.1 (111669331): growth arrest and DNA-damage-inducible protein [K04402]
pcna (111661011): proliferating cell nuclear antigen [K04802]
chek1 (111666155): serine/threonine-protein kinase Chk1 [K02216; EC 2.7.11.1]
chek2 (111649055): serine/threonine-protein kinase Chk2 [K06641; EC 2.7.11.1]

## Related pathways
DNA replication; MAPK signaling pathway; Ubiquitin mediated proteolysis; Apoptosis
